Tricarboxylic acid cycle in Micractinium conductrix

Class: Carbohydrate metabolism. Proteins placed by automatic annotation (unreviewed entries).

Sub-pathway: succinate from succinyl-CoA (ligase route)
Step 1 of 1: succinate--CoA ligase (ADP-forming) (EC 6.2.1.5). Genes: C2E20_8465 (A0A2P6V1B9), C2E20_8453 (A0A2P6V1E2)
  succinate + ATP + CoA = succinyl-CoA + ADP + phosphate [RHEA:17661]

Sub-pathway: fumarate from succinate (eukaryal route)
Step 1 of 1: succinate dehydrogenase (EC 1.3.5.1). Genes: C2E20_5943 (A0A2P6V9N0), C2E20_5429 (A0A2P6VAG1)
  a quinone + succinate = fumarate + a quinol [RHEA:40523]

Not placed at a step:
Other members. Genes: C2E20_1229 (A0A2P6VNY0)
